Lipoic acid metabolism - Pampinifervens florentissimum
KEGG pathway pflo00785
Organism: Pampinifervens florentissimum (Prokaryotes > Bacteria > Aquificota > Pampinifervens)
The steps and any description are KEGG's general ones. This genome's genes are matched to them by orthology.
Only part of this genome's gene assignments is listed here.
Class: Metabolism > Metabolism of cofactors and vitamins

## Lipoic acid biosynthesis, plants and bacteria, octanoyl-ACP => dihydrolipoyl-E2/H (module M00881, partly present)
1) Octanoyl-[acp] => [Lipoyl-carrier protein E2]-N6-octanoyl-L-lysine. Reaction R12427.
2) [Lipoyl-carrier protein E2]-N6-octanoyl-L-lysine => Enzyme N6-(dihydrolipoyl)lysine. [Lipoyl-carrier protein E2]-N6-octanoyl-L-lysine + [Fe-S] cluster scaffold protein carrying a [4Fe-4S]2+ cluster + 2 S-Adenosyl-L-methionine + 2 Reduced [2Fe-2S] ferredoxin + 8 H+ <=> Enzyme N6-(dihydrolipoyl)lysine + [Fe-S] cluster scaffold protein + 2 Hydrogen sulfide + 4 Fe2+ + 2 L-Methionine + 2 5'-Deoxyadenosine + 2 Oxidized [2Fe-2S] ferredoxin (R12423, EC 2.8.1.8). Catalysed by lipoyl synthase: lipA (G3M65_02195), lipA (G3M65_09010).
3) From the substrate of step 1: Octanoyl-[acp] => [Glycine cleavage system H]-N6-octanoyl-L-lysine. Reaction R12428.
4) [Glycine cleavage system H]-N6-octanoyl-L-lysine => Dihydrolipoylprotein. [Glycine cleavage system H]-N6-octanoyl-L-lysine + [Fe-S] cluster scaffold protein carrying a [4Fe-4S]2+ cluster + 2 S-Adenosyl-L-methionine + 2 Reduced [2Fe-2S] ferredoxin + 8 H+ <=> Dihydrolipoylprotein + [Fe-S] cluster scaffold protein + 2 Hydrogen sulfide + 4 Fe2+ + 2 L-Methionine + 2 5'-Deoxyadenosine + 2 Oxidized [2Fe-2S] ferredoxin (R12424, EC 2.8.1.8). Catalysed by lipoyl synthase: lipA.

## Further reactions
- Pyruvate + Thiamin diphosphate => 2-(alpha-Hydroxyethyl)thiamine diphosphate. Pyruvate + Thiamin diphosphate <=> 2-(alpha-Hydroxyethyl)thiamine diphosphate + CO2 (R00014, EC 1.2.4.1). Catalysed by pyruvate dehydrogenase E1 component subunit alpha: G3M65_03025.
- 2-(alpha-Hydroxyethyl)thiamine diphosphate + Enzyme N6-(lipoyl)lysine <=> [Dihydrolipoyllysine-residue acetyltransferase] S-acetyldihydrolipoyllysine + Thiamin diphosphate (R03270, EC 1.2.4.1). Catalysed by pyruvate dehydrogenase E1 component subunit alpha: G3M65_03025.
- [Dihydrolipoyllysine-residue acetyltransferase] S-acetyldihydrolipoyllysine => Acetyl-CoA + Enzyme N6-(dihydrolipoyl)lysine. Acetyl-CoA + Enzyme N6-(dihydrolipoyl)lysine <=> CoA + [Dihydrolipoyllysine-residue acetyltransferase] S-acetyldihydrolipoyllysine (R02569, EC 2.3.1.12). Catalysed by pyruvate dehydrogenase E2 component (dihydrolipoyllysine-residue acetyltransferase): G3M65_03015.
- [Protein]-S8-aminomethyldihydrolipoyllysine + Tetrahydrofolate <=> Dihydrolipoylprotein + 5,10-Methylenetetrahydrofolate + Ammonia (R04125, EC 2.1.2.10). Catalysed by glycine cleavage system T protein (aminomethyltransferase): gcvT (G3M65_08455).
- (R)-Lipoate => Lipoyl-AMP. ATP + (R)-Lipoate <=> Diphosphate + Lipoyl-AMP (R07770, EC 6.3.1.20). Catalysed by lipoate---protein ligase: G3M65_08040.
- Octanoic acid => [Lipoyl-carrier protein E2]-N6-octanoyl-L-lysine. ATP + Octanoic acid + Lipoyl-carrier protein E2 <=> [Lipoyl-carrier protein E2]-N6-octanoyl-L-lysine + AMP + Diphosphate (R12429, EC 6.3.1.20). Catalysed by lipoate---protein ligase: G3M65_08040.
- (R)-Lipoate => Lipoylprotein. ATP + (R)-Lipoate + Glycine cleavage system H <=> Lipoylprotein + AMP + Diphosphate (R12433, EC 6.3.1.20). Catalysed by lipoate---protein ligase: G3M65_08040.
- Dihydrolipoate => Dihydrolipoyl-AMP. ATP + Dihydrolipoate <=> Dihydrolipoyl-AMP + Diphosphate (R12434). Catalysed by lipoate---protein ligase: G3M65_08040.
- (R)-Lipoate => Enzyme N6-(lipoyl)lysine. ATP + (R)-Lipoate + Lipoyl-carrier protein E2 <=> Enzyme N6-(lipoyl)lysine + AMP + Diphosphate (R12449, EC 6.3.1.20). Catalysed by lipoate---protein ligase: G3M65_08040.

## Other genes on the map
- gcvH (G3M65_02865): glycine cleavage system protein GcvH [K02437]
